Menaquinone biosynthesis in Methanothermobacter thermautotrophicus Delta H

Genome GCF_000008645.1 (Euryarchaeota); 2 of 12 orthologous groups present.

- MenE/FadK, O-succinylbenzoic acid-CoA ligase (COG0318; EC 6.2.1.26): MTH_RS03060 (WP_010876295.1, 548 aa)
- MenA, 1,4-dihydroxy-2-naphthoate polyprenyltransferase (COG1575; EC 2.5.1.74): MTH_RS09455 (WP_238374263.1, 191 aa)
Not found in this genome: MenF (COG1169), MenD (COG1165), MenH (COG0596), MenC (COG1441), MenB (COG0447), FadM (COG0824), MqnA (COG1427), Add (COG1816), MtnN (COG0775), MqnD (COG2107)
